# Pertussis - Neisseria weixii
KEGG pathway nwx05133
Organism: Neisseria weixii (Prokaryotes > Bacteria > Betaproteobacteria > Neisseria)
Derived from the reference map by orthology, which does not show that the pathway is active here.
Class: Human Diseases > Infectious disease: bacterial

Pertussis, also known as whooping cough, is an acute respiratory infectious disease caused by a bacteria called Bordetella Pertussis. The characteristic symptoms are paroxysmal cough, inspiratory wheezing and post-tussive vomiting. Following the inhalation of respiratory secretions from an infected individual, bacteria enter the upper respiratory tract and adhere to epithelial cells. Several adhesion factors have been implicated: the filamentous hemagglutinin (FHA), fimbriae, and pertactin (Prn). Pertussis toxin (Ptx) and adenylate cyclase toxin (ACT) have been identified so far as major protein toxins of B. pertussis. PTX is a hexameric AB5-type exotoxin. Catalytic A subunit catalyzes the ADP-ribosylation of the Gi subunits of the heterotrimeric G protein, then inhibits multiple downstream pathways. ACT is able to penetrate the cytoplasmic membrane of host cells and becomes activated through the cleavage and the binding of calmodulin (CaM). Activated ACT converts ATP to cyclic AMP and subverts cellular signaling pathways.

Interactions and regulation (reference wiring, genes placed by orthology):
* CGZ65_05125 [fhaB]/CGZ65_05710 [fhaB] is linked to Glycolipid (relation type not given).

Genes:
* CGZ65_05125: hypothetical protein [K15125]
* CGZ65_05710: hemagglutinin [K15125]
